L-methionine biosynthesis via salvage pathway in Alishewanella agri BL06

Class: Amino-acid biosynthesis. Proteins placed by automatic annotation (unreviewed entries).

Sub-pathway: S-methyl-5-thio-alpha-D-ribose 1-phosphate from S-methyl-5'-thioadenosine (hydrolase route)
Step 1 of 2: adenosylhomocysteine nucleosidase (EC 3.2.2.9); methylthioadenosine nucleosidase (EC 3.2.2.16). Genes: mtnN (AGRI_15430, I8U7F0)
  S-methyl-5'-thioadenosine + H2O = 5-(methylsulfanyl)-D-ribose + adenine [RHEA:13617]
  S-adenosyl-L-homocysteine + H2O = S-(5-deoxy-D-ribos-5-yl)-L-homocysteine + adenine [RHEA:17805]
  5'-deoxyadenosine + H2O = 5-deoxy-D-ribose + adenine [RHEA:29859]
Step 2 of 2: S-methyl-5-thioribose kinase (EC 2.7.1.100). Genes: mtnK (AGRI_11482, I8U525)
  5-(methylsulfanyl)-D-ribose + ATP = 5-(methylsulfanyl)-alpha-D-ribose 1-phosphate + ADP + H(+) [RHEA:22312]

Sub-pathway: L-methionine from S-methyl-5-thio-alpha-D-ribose 1-phosphate
Step 1 of 6: S-methyl-5-thioribose-1-phosphate isomerase (EC 5.3.1.23). Genes: mtnA (AGRI_11487, I9P0J3)
  5-(methylsulfanyl)-alpha-D-ribose 1-phosphate = 5-(methylsulfanyl)-D-ribulose 1-phosphate [RHEA:19989]
  5-deoxy-alpha-D-ribose 1-phosphate = 5-deoxy-D-ribulose 1-phosphate [RHEA:61296]
Step 2 of 6: methylthioribulose 1-phosphate dehydratase (EC 4.2.1.109). Genes: mtnB (AGRI_11522, I9P079)
  5-(methylsulfanyl)-D-ribulose 1-phosphate = 5-methylsulfanyl-2,3-dioxopentyl phosphate + H2O [RHEA:15549]
Step 3 of 6: acireductone synthase (EC 3.1.3.77). Genes: mtnC (AGRI_11517, I8U4P6)
  5-methylsulfanyl-2,3-dioxopentyl phosphate + H2O = 1,2-dihydroxy-5-(methylsulfanyl)pent-1-en-3-one + phosphate [RHEA:21700]
Step 5 of 6: acireductone dioxygenase (Ni(2+)-requiring) (EC 1.13.11.53); acireductone dioxygenase (Fe(2+)-requiring) (EC 1.13.11.54). Genes: mtnD (AGRI_11512, I9DQI0)
  1,2-dihydroxy-5-(methylsulfanyl)pent-1-en-3-one + O2 = 3-(methylsulfanyl)propanoate + CO + formate + 2 H(+) [RHEA:14161]
  1,2-dihydroxy-5-(methylsulfanyl)pent-1-en-3-one + O2 = 4-methylsulfanyl-2-oxobutanoate + formate + 2 H(+) [RHEA:24504]
